Glycerophospholipid metabolism in Candidatus Cibiobacter qucibialis (metagenomic species pangenome msp_0124)
Subsystem of Gut microbiome atlas model msp_0124, a genome-scale metabolic model of Candidatus Cibiobacter qucibialis (metagenomic species pangenome msp_0124). It holds 11 reactions.
The model file names no subsystems; reactions are grouped by the subsystem or pathway that their identifiers have in BiGG, VMH, KEGG or MetaCyc, so a group may be only a fragment of its pathway.

1. sn-Glycero-3-phosphocholine glycerophosphohydrolase, EC 3.1.4.2, 3.1.4.46
   H2O + Glycerophosphocholine → Glycerol-3-phosphate + Choline  (cytosol)

2. sn-Glycerol-3-phosphate:(acceptor) 2-oxidoreductase, EC 1.1.99.5
   FAD + Glycerol-3-phosphate ⇌ Glycerone-phosphate + FADH2  (cytosol)

3. sn-Glycerol-3-phosphate:NAD+ 2-oxidoreductase, EC 1.1.1.8, 1.1.1.94, 1.1.1.261
   NADH + H+ + Glycerone-phosphate → NAD + Glycerol-3-phosphate  (cytosol)

4. CTP:sn-glycerol-3-phosphate cytidylyltransferase, EC 2.7.7.39
   CTP + Glycerol-3-phosphate ⇌ PPi + CDPglycerol  (cytosol)

5. CDPdiacylglycerol:sn-glycerol-3-phosphate 3-phosphatidyltransferase, EC 2.7.8.5
   Glycerol-3-phosphate + CDP-diacylglycerol → CMP + Phosphatidylglycerophosphate  (cytosol)

6. Phosphatidylglycerophosphate phosphohydrolase, EC 3.1.3.27
   H2O + Phosphatidylglycerophosphate → Phosphate + H+ + Phosphatidylglycerol  (cytosol)

7. rxn06081, EC 2.7.8.-
   CDP-diacylglycerol + Phosphatidylglycerol → CMP + Cardiolipin  (cytosol)

8. cardiolipin synthase, EC 2.7.8.-
   2 Phosphatidylglycerol ⇌ Glycerol + Cardiolipin  (cytosol)

9. sn-Glycero-3-phosphoethanolamine glycerophosphohydrolase, EC 3.1.4.2, 3.1.4.46
   H2O + Glycerophosphoethanolamine → Glycerol-3-phosphate + Aminoethanol  (cytosol)

10. CTP:choline-phosphate cytidylyltransferase, EC 2.7.7.15
   CTP + Phosphocholine ⇌ PPi + CDPcholine  (cytosol)

11. CTP:phosphatidate cytidyltransferase, EC 2.7.7.41
   CTP + 1,2-diacyl-sn-glycerol 3-phosphate ⇌ PPi + CDP-diacylglycerol  (cytosol)